Tyrosine, Tryptophan, and Phenylalanine Metabolism in Marinobacter nitratireducens AK21
Subsystem of EMBL GEMs Marinobacter nitratireducens AK21, a genome-scale metabolic model of Marinobacter nitratireducens AK21. It holds 19 reactions and 25 genes.
The model file names no subsystems; reactions are grouped by the subsystem or pathway that their identifiers have in BiGG, VMH, KEGG or MetaCyc, so a group may be only a fragment of its pathway.

1. 3-deoxy-D-arabino-heptulosonate 7-phosphate synthetase (DDPA), EC 2.5.1.54
   D-Erythrose 4-phosphate + H2O + Phosphoenolpyruvate => 2-Dehydro-3-deoxy-D-arabino-heptonate 7-phosphate + Phosphate  (cytosol)
   Genes: WP_036128402.1 or WP_036128889.1 or WP_036132696.1

2. 3-dehydroquinate synthase (DHQS), EC 4.2.3.4
   2-Dehydro-3-deoxy-D-arabino-heptonate 7-phosphate => 3-Dehydroquinate + Phosphate  (cytosol)
   Genes: WP_036134703.1

3. 3-dehydroquinate dehydratase, irreversible (DHQTi), EC 4.2.1.10
   3-Dehydroquinate => 3-Dehydroshikimate + H2O  (cytosol)
   Genes: WP_036132608.1

4. Shikimate dehydrogenase (SHK3Dr), EC 1.1.1.282
   3-Dehydroshikimate + H+ + Nicotinamide adenine dinucleotide phosphate - reduced <=> Nicotinamide adenine dinucleotide phosphate + Shikimate  (cytosol)
   Genes: WP_036133222.1

5. Shikimate kinase (SHKK), EC 2.7.1.71
   ATP + Shikimate => ADP + H+ + Shikimate 5-phosphate  (cytosol)
   Genes: WP_036134705.1

6. 3-phosphoshikimate 1-carboxyvinyltransferase (PSCVT), EC 2.5.1.19
   Phosphoenolpyruvate + Shikimate 5-phosphate <=> 5-O-(1-Carboxyvinyl)-3-phosphoshikimate + Phosphate  (cytosol)
   Genes: WP_036129436.1

7. Chorismate synthase (CHORS), EC 4.2.3.5
   5-O-(1-Carboxyvinyl)-3-phosphoshikimate => Chorismate + Phosphate  (cytosol)
   Genes: WP_036128854.1

8. Anthranilate synthase (ANS), EC 4.1.3.27
   Chorismate + L-Glutamine => Anthranilate + L-Glutamate + H+ + Pyruvate  (cytosol)
   Genes: WP_036128209.1 or (WP_036132730.1 and WP_036132732.1)

9. Anthranilate phosphoribosyltransferase (ANPRT), EC 2.4.2.18
   Anthranilate + 5-Phospho-alpha-D-ribose 1-diphosphate => Diphosphate + N-(5-Phospho-D-ribosyl)anthranilate  (cytosol)
   Genes: WP_036132734.1

10. Phosphoribosylanthranilate isomerase (irreversible) (PRAIi), EC 5.3.1.24
   N-(5-Phospho-D-ribosyl)anthranilate => 1-(2-Carboxyphenylamino)-1-deoxy-D-ribulose 5-phosphate  (cytosol)
   Genes: WP_081849475.1

11. Indole-3-glycerol-phosphate synthase (IGPS), EC 4.1.1.48
   1-(2-Carboxyphenylamino)-1-deoxy-D-ribulose 5-phosphate + H+ => C'-(3-Indolyl)-glycerol 3-phosphate + CO2 + H2O  (cytosol)
   Genes: WP_036132735.1

12. Tryptophan synthase (indoleglycerol phosphate) (TRPS1), EC 4.2.1.20
   C'-(3-Indolyl)-glycerol 3-phosphate + L-Serine => Glyceraldehyde 3-phosphate + H2O + L-Tryptophan  (cytosol)
   Genes: (WP_036128872.1 and WP_036128874.1) or (WP_036128874.1 and WP_036129827.1)

13. Tryptophan synthase (indoleglycerol phosphate) (TRPS3), EC 4.2.1.20
   C'-(3-Indolyl)-glycerol 3-phosphate => Glyceraldehyde 3-phosphate + Indole  (cytosol)
   Genes: WP_036128874.1

14. Tryptophan synthase (indole) (TRPS2), EC 4.2.1.20
   Indole + L-Serine => H2O + L-Tryptophan  (cytosol)
   Genes: WP_036128872.1 or WP_036129827.1

15. Phenylalanine transaminase (PHETA1), EC 2.6.1.9
   2-Oxoglutarate + L-Phenylalanine <=> L-Glutamate + Phenylpyruvate  (cytosol)
   Genes: WP_036129429.1 or WP_036129437.1 or WP_036130196.1 or WP_036131560.1 or WP_036133334.1 or WP_036134826.1

16. Tyrosine transaminase (TYRTA), EC 2.6.1.1, 2.6.1.5, 2.6.1.57
   2-Oxoglutarate + L-Tyrosine <=> 3-(4-Hydroxyphenyl)pyruvate + L-Glutamate  (cytosol)
   Genes: WP_036129429.1 or WP_036129437.1 or WP_036130196.1 or WP_036131560.1

17. Chorismate mutase (CHORM), EC 5.4.99.5
   Chorismate => Prephenate  (cytosol)
   Genes: WP_036128402.1 or WP_036129438.1

18. Prephenate dehydrogenase (PPND), EC 1.3.1.12
   Nicotinamide adenine dinucleotide + Prephenate => 3-(4-Hydroxyphenyl)pyruvate + CO2 + Nicotinamide adenine dinucleotide - reduced  (cytosol)
   Genes: WP_036129436.1

19. Prephenate dehydratase (PPNDH), EC 4.2.1.91
   H+ + Prephenate => CO2 + H2O + Phenylpyruvate  (cytosol)
   Genes: WP_036129438.1

Genes: WP_036132734.1, WP_036128209.1, WP_036132730.1, WP_036132732.1, WP_036128402.1, WP_036129438.1, WP_036128854.1, WP_036128889.1, WP_036132696.1, WP_036134703.1, WP_036132608.1, WP_036132735.1, WP_036129429.1, WP_036129437.1, WP_036130196.1, WP_036131560.1, WP_036133334.1, WP_036134826.1, WP_036129436.1, WP_081849475.1, WP_036133222.1, WP_036134705.1, WP_036128872.1, WP_036128874.1, WP_036129827.1